Gut microbiome atlas model msp_0580: Arginine and proline metabolism
Organism: unclassified Fusobacterium (metagenomic species pangenome msp_0580)
17 reactions.
The model file names no subsystems; reactions are grouped by the subsystem or pathway that their identifiers have in BiGG, VMH, KEGG or MetaCyc, so a group may be only a fragment of its pathway.

1. L-Arginine carboxy-lyase (rxn00405), EC 4.1.1.19
   L-Arginine + H+ => CO2 + Agmatine  (cytosol)

2. Agmatine iminohydrolase (rxn01029), EC 3.5.3.12
   H2O + Agmatine => NH3 + N-Carbamoylputrescine  (cytosol)

3. N-Carbamoylputrescine amidohydrolase (rxn00853), EC 3.5.1.53
   H2O + 2 H+ + N-Carbamoylputrescine => CO2 + NH3 + Putrescine  (cytosol)

4. Acetyl-CoA:alkane-alpha,omega-diamine N-acetyltransferase (rxn00855), EC 2.3.1.57
   Acetyl-CoA + Putrescine => CoA + H+ + N-Acetylputrescine  (cytosol)

5. putrescine:2-oxoglutarate aminotransferase (rxn00856), EC 2.6.1.29, 2.6.1.82
   2-Oxoglutarate + Putrescine <=> L-Glutamate + 4-Aminobutanal  (cytosol)

6. ATP:L-glutamate 5-phosphotransferase (rxn00179), EC 2.7.2.11
   ATP + L-Glutamate + H+ <=> ADP + L-Glutamyl 5-phosphate  (cytosol)

7. L-Glutamate-5-semialdehyde:NADP+ 5-oxidoreductase (phosphorylationg) (rxn02373), EC 1.2.1.41
   NADP + Phosphate + L-Glutamate5-semialdehyde <=> NADPH + L-Glutamyl 5-phosphate  (cytosol)

8. 4-aminobutanal:NAD+ 1-oxidoreductase (rxn01851), EC 1.2.1.19, 1.2.1.3
   H2O + NAD + 4-Aminobutanal => NADH + 2 H+ + GABA  (cytosol)

9. N2-Acetyl-L-ornithine amidohydrolase (rxn00469), EC 3.5.1.14, 3.5.1.16
   H2O + N-Acetylornithine => Acetate + Ornithine  (cytosol)

10. L-Ornithine carboxy-lyase (rxn00470), EC 4.1.1.17
   Ornithine + H+ => CO2 + Putrescine  (cytosol)

11. succinyl-CoA:L-arginine N2-succinyltransferase (rxn00601), EC 2.3.1.109
   L-Arginine + Succinyl-CoA => CoA + H+ + N2-Succinyl-L-arginine  (cytosol)

12. L-Proline:NAD+ 5-oxidoreductase (rxn00929), EC 1.5.1.2
   NAD + L-Proline <=> NADH + H+ + 1-Pyrroline-5-carboxylate  (cytosol)

13. L-Proline:NADP+ 5-oxidoreductase (rxn00931), EC 1.5.1.2
   NADP + L-Proline <=> NADPH + H+ + 1-Pyrroline-5-carboxylate  (cytosol)

14. Creatinine amidohydrolase (rxn01374), EC 3.5.2.10
   H2O + Creatinine => Creatine  (cytosol)

15. 4-Guanidinobutanamide amidohydrolase (rxn02275), EC 3.5.1.4
   H2O + 4-Guanidinobutanamide => NH3 + 4-Guanidinobutanoate  (cytosol)

16. trans-4-Hydroxy-L-proline:NAD+ 5-oxidoreductase (rxn02356), EC 1.5.1.2, 1.5.1.12
   NAD + trans-4-Hydroxy-L-proline <=> NADH + H+ + 3-Hydroxy-L-1-pyrroline-5-carboxylate  (cytosol)

17. trans-4-Hydroxy-L-proline:NADP+ 5-oxidoreductase (rxn02358), EC 1.5.1.2, 1.5.1.12
   NADP + trans-4-Hydroxy-L-proline <=> NADPH + H+ + 3-Hydroxy-L-1-pyrroline-5-carboxylate  (cytosol)